One subsystem of AGORA2 Herbaspirillum huttiense NFYY 53159, a genome-scale metabolic model of Herbaspirillum huttiense NFYY 53159, version 2.01: 8 reactions and 10 genes.
Reactions are grouped by the subsystem they have in other AGORA2 strains.

- D-Galactonate -> 2-Dehydro-3-deoxy-D-galactonate + H2O in the cytoplasm. galactonate dehydratase (EC 4.2.1.6), encoded by Herbaspirillum_huttiense_NFYY_53159__.RAST.CDS.1002.
- 2-Dehydro-3-deoxy-D-galactonate + ATP -> 2-Dehydro-3-deoxy-D-galactonate 6-phosphate + ADP + H+ in the cytoplasm. 2-dehydro-3-deoxygalactonokinase (EC 2.7.1.58), encoded by Herbaspirillum_huttiense_NFYY_53159__.RAST.CDS.1004.
- 2-Dehydro-3-deoxy-D-galactonate 6-phosphate <-> Glyceraldehyde 3-phosphate + Pyruvate in the cytoplasm. 2-dehydro-3-deoxy-6-phosphogalactonate aldolase (EC 4.1.2.21), encoded by Herbaspirillum_huttiense_NFYY_53159__.RAST.CDS.1003.
- H2O + Lactose -> D-Galactose + D-glucose in the cytoplasm. b-galactosidase (EC 3.2.1.23), encoded by Herbaspirillum_huttiense_NFYY_53159__.RAST.CDS.299.
- ATP + D-Galactose -> ADP + D-galactopyranose 1-phosphate + H+ in the cytoplasm. Galactokinase (EC 2.7.1.6), no gene assigned.
- D-galactopyranose 1-phosphate + UDPglucose <-> D-Glucose 1-phosphate + UDP-D-galactose(2-) in the cytoplasm. UDPglucose-Hexose-1-Phosphate Uridylyltransferase (EC 2.7.7.12), no gene assigned.
- D-Glucose 1-phosphate + H+ + UTP <-> Diphosphate + UDPglucose in the cytoplasm. UTP-Glucose-1-Phosphate Uridylyltransferase (EC 2.7.7.9), encoded by Herbaspirillum_huttiense_NFYY_53159__.RAST.CDS.2946 or Herbaspirillum_huttiense_NFYY_53159__.RAST.CDS.2355.
- UDPglucose <-> UDP-D-galactose(2-) in the cytoplasm. UDPglucose 4-Epimerase (EC 5.1.3.2), encoded by Herbaspirillum_huttiense_NFYY_53159__.RAST.CDS.2130 or Herbaspirillum_huttiense_NFYY_53159__.RAST.CDS.4668 or Herbaspirillum_huttiense_NFYY_53159__.RAST.CDS.4659 or Herbaspirillum_huttiense_NFYY_53159__.RAST.CDS.5004.

Genes: Herbaspirillum_huttiense_NFYY_53159__.RAST.CDS.1004, Herbaspirillum_huttiense_NFYY_53159__.RAST.CDS.1003, Herbaspirillum_huttiense_NFYY_53159__.RAST.CDS.1002, Herbaspirillum_huttiense_NFYY_53159__.RAST.CDS.2946, Herbaspirillum_huttiense_NFYY_53159__.RAST.CDS.2355, Herbaspirillum_huttiense_NFYY_53159__.RAST.CDS.299, Herbaspirillum_huttiense_NFYY_53159__.RAST.CDS.2130, Herbaspirillum_huttiense_NFYY_53159__.RAST.CDS.4668, Herbaspirillum_huttiense_NFYY_53159__.RAST.CDS.4659, Herbaspirillum_huttiense_NFYY_53159__.RAST.CDS.5004

Subsystem: Galactose metabolism